# RNA biosynthesis > transcriptional regulation > transcriptional co-activator (P15)

Organism: Vanilla planifolia
Source: MapMan bin assignment (PLAZA 5.0)

Genes assigned to this bin (2):
- HPP92_005661
- HPP92_027159

Identifier: 15.5.53
Parent bin: RNA biosynthesis > transcriptional regulation
